# Glyoxylate and dicarboxylate metabolism - Chryseobacterium suipulveris
KEGG pathway csup00630
Organism: Chryseobacterium suipulveris (Prokaryotes > Bacteria > Bacteroidota > Chryseobacterium)
Projected from a reference pathway through KEGG orthologs, so not all of it need apply to this organism.
Only part of this genome's gene assignments is listed here.
Class: Metabolism > Carbohydrate metabolism

[Glyoxylate cycle (module M00012, complete in this genome)]
(1) Acetyl-CoA + Oxaloacetate <=> Citrate. Citrate + CoA <=> Acetyl-CoA + H2O + Oxaloacetate (R00351, EC 2.3.3.1). Catalysed by citrate synthase: MTP09_12310.
(2) Citrate <=> cis-Aconitate. Citrate <=> cis-Aconitate + H2O (R01325, EC 4.2.1.3). Catalysed by aconitate hydratase: MTP09_13375.
(3) cis-Aconitate <=> Isocitrate. Isocitrate <=> cis-Aconitate + H2O (R01900, EC 4.2.1.3). Catalysed by aconitate hydratase: MTP09_13375.
(4) Isocitrate => Glyoxylate. Isocitrate <=> Succinate + Glyoxylate (R00479, EC 4.1.3.1). Catalysed by isocitrate/methylisocitrate lyase: aceA (MTP09_03955).
(5) Acetyl-CoA + Glyoxylate <=> (S)-Malate. (S)-Malate + CoA <=> Acetyl-CoA + H2O + Glyoxylate (R00472, EC 2.3.3.9). Catalysed by malate synthase: aceB (MTP09_03945).
(6) (S)-Malate <=> Oxaloacetate. (S)-Malate + NAD+ <=> Oxaloacetate + NADH + H+ (R00342, EC 1.1.1.37). Catalysed by malate dehydrogenase: MTP09_02785.

[Propanoyl-CoA metabolism, propanoyl-CoA => succinyl-CoA (module M00741, partly present)]
(1) Propanoyl-CoA => (S)-Methylmalonyl-CoA. Reaction R01859.
(2) (S)-Methylmalonyl-CoA => (R)-Methylmalonyl-CoA. (R)-Methylmalonyl-CoA <=> (S)-Methylmalonyl-CoA (R02765, EC 5.1.99.1). Catalysed by methylmalonyl-CoA/ethylmalonyl-CoA epimerase: mce (MTP09_09500).
(3) (R)-Methylmalonyl-CoA <=> Succinyl-CoA (R00833, EC 5.4.99.2). Catalysed by methylmalonyl-CoA mutase: scpA (MTP09_00805), MTP09_06525.

[Further reactions]
Acetyl-CoA => Acetoacetyl-CoA. 2 Acetyl-CoA <=> CoA + Acetoacetyl-CoA (R00238, EC 2.3.1.9). Catalysed by acetyl-CoA C-acetyltransferase: MTP09_06580.
(2S)-Ethylmalonyl-CoA <=> (2R)-Ethylmalonyl-CoA (R09979, EC 5.1.99.1). Catalysed by methylmalonyl-CoA/ethylmalonyl-CoA epimerase: mce.
Hydrogen peroxide => Oxygen. 2 Hydrogen peroxide <=> Oxygen + 2 H2O (R00009, EC 1.11.1.6). Catalysed by catalase: MTP09_07000, MTP09_10260, MTP09_12950.
Glycine => L-Serine. 5,10-Methylenetetrahydrofolate + Glycine + H2O <=> Tetrahydrofolate + L-Serine (R00945, EC 2.1.2.1). Catalysed by glycine hydroxymethyltransferase: MTP09_02395.
Glycine => Ammonia. Glycine + Tetrahydrofolate + NAD+ <=> 5,10-Methylenetetrahydrofolate + Ammonia + CO2 + NADH + H+ (R01221, EC 1.4.1.27). Catalysed by glycine cleavage system P protein (glycine dehydrogenase): gcvP (MTP09_06795); dihydrolipoyl dehydrogenase: lpdA (MTP09_05080), lpdA (MTP09_08655); glycine cleavage system T protein (aminomethyltransferase): gcvT (MTP09_04045); glycine cleavage system H protein: gcvH (MTP09_11870).
L-Glutamate => L-Glutamine. ATP + L-Glutamate + Ammonia <=> ADP + Orthophosphate + L-Glutamine (R00253, EC 6.3.1.2). Catalysed by glutamine synthetase: MTP09_00825.
Acetate => Acetyl-CoA. ATP + Acetate + CoA <=> AMP + Diphosphate + Acetyl-CoA (R00235, EC 6.2.1.1). Catalysed by acetyl-CoA synthetase: acs (MTP09_06875).

[Modules complete in this genome]
Glyoxylate cycle (M00012)
Glycine cleavage system (M00621)
